# Alas2
Organism: Mus musculus (translated from human by orthology)
Evidence: text mining, prediction, high-throughput screens or automatic expansion of pathway diagrams; not curated as such by hand
Identifier: P08680
Protein name: 5-aminolevulinate synthase, erythroid-specific, mitochondrial

Text-mined or predicted regulation:
1. Fos (Protein c-Fos) induces transcription of Alas2 [ExTRI; PMID 12433930]
2. Foxa2 (Hepatocyte nuclear factor 3-beta) induces transcription of Alas2 [ExTRI; PMID 15123725]
3. Jun (Transcription factor Jun) induces transcription of Alas2 [ExTRI; PMID 12433930]
4. Jund (Transcription factor JunD) induces transcription of Alas2 [ExTRI; PMID 12433930]
5. Kat7 (Histone acetyltransferase KAT7) induces transcription of Alas2 [ExTRI; PMID 16904069]
6. Nrf1 (Nuclear respiratory factor 1) induces transcription of Alas2 [ExTRI; PMID 8093450]
7. Rfx2 (DNA-binding protein RFX2) induces transcription of Alas2 [ExTRI; PMID 15526285]
8. Sp1 induces transcription of Alas2 [ExTRI; PMID 18555711]
9. Transcription factors without a cited paper, each regulates transcription of Alas2: Ctcf, E2f1, Foxa1 [PAZAR, DoRothEA confidence D]; Zfp110, Zfp369 [ReMap, DoRothEA confidence D]